Carbapenem biosynthesis - Paenibacillus baekrokdamisoli
KEGG pathway pbk00332
Organism: Paenibacillus baekrokdamisoli (Prokaryotes > Bacteria > Bacilli > Paenibacillus)
Genes are placed on KEGG's reference pathway by orthology. The organism may not use every step.
Class: Metabolism > Biosynthesis of other secondary metabolites

[Reactions]
L-Glutamate => L-Glutamyl 5-phosphate. ATP + L-Glutamate <=> ADP + L-Glutamyl 5-phosphate (R00239, EC 2.7.2.11). Catalysed by glutamate 5-kinase: proB (Back11_10120).
L-Glutamyl 5-phosphate => L-Glutamate 5-semialdehyde. L-Glutamate 5-semialdehyde + Orthophosphate + NADP+ <=> L-Glutamyl 5-phosphate + NADPH + H+ (R03313, EC 1.2.1.41). Catalysed by glutamate-5-semialdehyde dehydrogenase: proA (Back11_10110).
